L-histidine degradation into L-glutamate in Chryseobacterium taeanense

Class: Amino-acid degradation. Proteins placed by automatic annotation (unreviewed entries).

Sub-pathway: N-formimidoyl-L-glutamate from L-histidine
Step 1 of 3: histidine ammonia-lyase (EC 4.3.1.3). Genes: SAMN05421846_10413 (A0A1G8HNN0)
  L-histidine = trans-urocanate + NH4(+) [RHEA:21232]
Step 2 of 3: urocanate hydratase (EC 4.2.1.49). Genes: SAMN05421846_107115 (A0A1G8KF26)
  4-imidazolone-5-propanoate = trans-urocanate + H2O [RHEA:13101]

Sub-pathway: L-glutamate from N-formimidoyl-L-glutamate (hydrolase route)
Step 1 of 1: formimidoylglutamase (EC 3.5.3.8). Genes: hutG (SAMN05421846_101142, A0A1G8DDV9)
  N-formimidoyl-L-glutamate + H2O = formamide + L-glutamate [RHEA:22492]
